One subsystem of EMBL GEMs Spiroplasma mirum ATCC 29335 SMCA, a genome-scale metabolic model of Spiroplasma mirum ATCC 29335 SMCA: 10 reactions.
The model file names no subsystems; reactions are grouped by the subsystem or pathway that their identifiers have in BiGG, VMH, KEGG or MetaCyc, so a group may be only a fragment of its pathway.

- Aminoimidazole-riboside [extracellular space] <-> Aminoimidazole-riboside [periplasm]. Aminoimidazole riboside transport via diffusion extracellular to periplasm, no gene assigned.
- Cys-Gly [extracellular space] <-> Cys-Gly [periplasm]. L-Cysteinylglycine transport via diffusion (extracellular to periplasm), no gene assigned.
- Fe3+ [extracellular space] <-> Fe3+ [periplasm]. Iron (III) transport via diffusion (extracellular to periplasm), no gene assigned.
- D-Fructuronate [extracellular space] <-> D-Fructuronate [periplasm]. D-fructuronate transport via diffusion (extracellular), no gene assigned.
- H2O [extracellular space] <-> H2O [periplasm]. H2O transport via diffusion (extracellular to periplasm), spontaneous (no gene).
- L-Histidine [extracellular space] <-> L-Histidine [periplasm]. L-histidine transport via diffusion (extracellular to periplasm), no gene assigned.
- Magnesium [extracellular space] <-> Magnesium [periplasm]. Magnesium (Mg+2) transport via diffusion (extracellular to periplasm), no gene assigned.
- Ammonium [extracellular space] <-> Ammonium [periplasm]. Ammonia transport via diffusion (extracellular to periplasm), spontaneous (no gene).
- Phosphate [extracellular space] <-> Phosphate [periplasm]. Phosphate transport via diffusion (extracellular to periplasm), no gene assigned.
- L-Valine [extracellular space] <-> L-Valine [periplasm]. L-valine transport via diffusion (extracellular to periplasm), no gene assigned.

Subsystem: Transport, Outer Membrane Porin